One subsystem of EMBL GEMs Kosakonia cowanii 888 76, a genome-scale metabolic model of Kosakonia cowanii 888 76: 4 reactions and 3 genes.
The model file names no subsystems; reactions are grouped by the subsystem or pathway that their identifiers have in BiGG, VMH, KEGG or MetaCyc, so a group may be only a fragment of its pathway.

reaction | equation | compartment | EC | gene rule | PMID
NMN synthetase | H+ + Nicotinamide + 5-Phospho-alpha-D-ribose 1-diphosphate => NMN + Diphosphate | cytosol | 2.4.2.12 | WP_054804338.1 | -
Nicotinamide ribonucleotide phosphohydrolase | H2O + NMN => Phosphate + N Ribosylnicotinamide C11H15N2O5 | cytosol | 3.1.3.5 | sucC [WP_034811760_1] or WP_076769027.1 | -
Nicotinate D-ribonucleotide synthase (ATP) | ATP + Nicotinate D-ribonucleoside => ADP + H+ + Nicotinate D-ribonucleotide | cytosol | 2.7.1.173 | sucC [WP_034811760_1] | -
5'-nucleotidase | H2O + Nicotinate D-ribonucleotide => Phosphate + Nicotinate D-ribonucleoside | cytosol | 3.1.3.5 | WP_076769027.1 | -

Genes: sucC, WP_076769027.1, WP_054804338.1

Subsystem: NAD Metabolism